L-methionine biosynthesis via de novo pathway in Phaeodactylibacter xiamenensis

Class: Amino-acid biosynthesis. Proteins placed by automatic annotation (unreviewed entries).

Sub-pathway: L-homocysteine from O-succinyl-L-homoserine
Step 1 of 1. Genes: metZ (IX84_28145, A0A098S2I8)
  O-succinyl-L-homoserine + hydrogen sulfide = L-homocysteine + succinate [RHEA:27826]

Sub-pathway: L-homoserine from L-aspartate
Step 1 of 3: aspartate kinase (EC 2.7.2.4); homoserine dehydrogenase (EC 1.1.1.3). Genes: IX84_08445 (A0A098S7Y5)
  L-aspartate + ATP = 4-phospho-L-aspartate + ADP [RHEA:23776]
  L-homoserine + NAD(+) = L-aspartate 4-semialdehyde + NADH + H(+) [RHEA:15757]
  L-homoserine + NADP(+) = L-aspartate 4-semialdehyde + NADPH + H(+) [RHEA:15761]
Step 2 of 3: aspartate-semialdehyde dehydrogenase (EC 1.2.1.11). Genes: asd (IX84_16680, A0A098S572)
  L-aspartate 4-semialdehyde + phosphate + NADP(+) = 4-phospho-L-aspartate + NADPH + H(+) [RHEA:24284]

Sub-pathway: L-methionine from L-homocysteine (MetH route)
Step 1 of 1: methionine synthase (EC 2.1.1.13). Genes: IX84_20660 (A0A098S5R2)
  (6S)-5-methyl-5,6,7,8-tetrahydrofolate + L-homocysteine = (6S)-5,6,7,8-tetrahydrofolate + L-methionine [RHEA:11172]
